Pathway: Bacterial secretion system - Flavisolibacter tropicus
KEGG pathway fla03070
Organism: Flavisolibacter tropicus (Prokaryotes > Bacteria > Bacteroidota > Flavisolibacter)
Genes are placed on KEGG's reference pathway by orthology. The organism may not use every step.
Class: Environmental Information Processing > Membrane transport

Genes:
* SY85_03375: hypothetical protein [K12340]
* SY85_03755: hypothetical protein [K12340]
* SY85_04620: hypothetical protein [K12340]
* SY85_17385: transporter [K12340]
* SY85_18280: hypothetical protein [K12340]
* SY85_20380: hypothetical protein [K12340]
* SY85_21645: transporter [K12340]
* SY85_03945: preprotein translocase subunit SecD/SecF [K12257]
* SY85_22295: elongation factor Tu [K03073]
* SY85_01545: preprotein translocase subunit SecG [K03075]
* SY85_06105: preprotein translocase subunit SecY [K03076]
* SY85_03925: preprotein translocase subunit YajC [K03210]
* secA (SY85_07415): preprotein translocase subunit SecA [K03070; EC 7.4.2.8]
* SY85_04690: cell division protein FtsY [K03110]
* SY85_11195: signal recognition particle [K03106; EC 3.6.5.4]
* SY85_21060: hypothetical protein [K03116]
* SY85_15295: preprotein translocase subunit TatC [K03118]
